Organism: Oleidesulfovibrio alaskensis G20. Proteins placed by automatic annotation (unreviewed entries).

Sub-pathway: prephenate from chorismate
Step 1 of 1: chorismate mutase (EC 5.4.99.5); prephenate dehydratase (EC 4.2.1.51). Genes: Dde_3487 (Q30VL6)
  chorismate = prephenate [RHEA:13897]
  prephenate + H(+) = 3-phenylpyruvate + CO2 + H2O [RHEA:21648]

Pathway: prephenate biosynthesis (metabolic intermediate biosynthesis) in Oleidesulfovibrio alaskensis G20.
